Pathway: Pyruvate metabolism - Oceanimonas sp. GK1
KEGG pathway oce00620
Organism: Oceanimonas sp. GK1 (Prokaryotes > Bacteria > other Gammaproteobacteria > Oceanimonas)
Projected from a reference pathway through KEGG orthologs, so not all of it need apply to this organism.
Class: Metabolism > Carbohydrate metabolism

Pyruvate oxidation, pyruvate => acetyl-CoA (module M00307, complete in this genome):
1) Pyruvate + Thiamin diphosphate => 2-(alpha-Hydroxyethyl)thiamine diphosphate. Pyruvate + Thiamin diphosphate <=> 2-(alpha-Hydroxyethyl)thiamine diphosphate + CO2 (R00014, EC 1.2.4.1). Catalysed by pyruvate dehydrogenase E1 component subunit alpha: GU3_11725; pyruvate dehydrogenase E1 component subunit beta: GU3_11720; pyruvate dehydrogenase E1 component: aceE (GU3_15345).
2) 2-(alpha-Hydroxyethyl)thiamine diphosphate + Enzyme N6-(lipoyl)lysine <=> [Dihydrolipoyllysine-residue acetyltransferase] S-acetyldihydrolipoyllysine + Thiamin diphosphate (R03270, EC 1.2.4.1). Catalysed by pyruvate dehydrogenase E1 component subunit alpha: GU3_11725; pyruvate dehydrogenase E1 component subunit beta: GU3_11720; pyruvate dehydrogenase E1 component: aceE.
3) [Dihydrolipoyllysine-residue acetyltransferase] S-acetyldihydrolipoyllysine <=> Acetyl-CoA + Enzyme N6-(dihydrolipoyl)lysine. Acetyl-CoA + Enzyme N6-(dihydrolipoyl)lysine <=> CoA + [Dihydrolipoyllysine-residue acetyltransferase] S-acetyldihydrolipoyllysine (R02569, EC 2.3.1.12). Catalysed by pyruvate dehydrogenase E2 component (dihydrolipoyllysine-residue acetyltransferase): GU3_11715, GU3_15340.
- Alternative to steps 1-3: Pyruvate => Acetyl-CoA. Pyruvate + CoA + NAD+ <=> Acetyl-CoA + CO2 + NADH + H+ (R00209, EC 1.2.1.104). Catalysed by pyruvate dehydrogenase E1 component subunit alpha: GU3_11725; pyruvate dehydrogenase E1 component subunit beta: GU3_11720; pyruvate dehydrogenase E1 component: aceE; dihydrolipoyl dehydrogenase: GU3_15335; pyruvate dehydrogenase E2 component (dihydrolipoyllysine-residue acetyltransferase): GU3_11715, GU3_15340.
4) Enzyme N6-(dihydrolipoyl)lysine <=> Enzyme N6-(lipoyl)lysine. Enzyme N6-(dihydrolipoyl)lysine + NAD+ <=> Enzyme N6-(lipoyl)lysine + NADH + H+ (R07618, EC 1.8.1.4). Catalysed by dihydrolipoyl dehydrogenase: GU3_15335.

Phosphate acetyltransferase-acetate kinase pathway, acetyl-CoA => acetate (module M00579, complete in this genome):
1) Acetyl-CoA <=> Acetyl phosphate. Acetyl-CoA + Orthophosphate <=> CoA + Acetyl phosphate (R00230, EC 2.3.1.8). Catalysed by phosphate acetyltransferase: GU3_05595.
2) Acetyl phosphate <=> Acetate. ATP + Acetate <=> ADP + Acetyl phosphate (R00315, EC 2.7.2.1). Catalysed by acetate kinase: GU3_05590.

CAM (Crassulacean acid metabolism), dark (module M00168, complete in this genome):
1) Phosphoenolpyruvate + CO2 => Oxaloacetate. Orthophosphate + Oxaloacetate <=> H2O + Phosphoenolpyruvate + CO2 (R00345, EC 4.1.1.31). Catalysed by phosphoenolpyruvate carboxylase: GU3_00995.
2) Oxaloacetate <=> (S)-Malate. (S)-Malate + NAD+ <=> Oxaloacetate + NADH + H+ (R00342, EC 1.1.1.37). Catalysed by malate dehydrogenase: GU3_15230.

Further reactions:
- (S)-Malate <=> Pyruvate + CO2. (S)-Malate + NADP+ <=> Pyruvate + CO2 + NADPH + H+ (R00216, EC 1.1.1.40). Catalysed by malate dehydrogenase (oxaloacetate-decarboxylating)(NADP+): GU3_03440.
- Pyruvate <=> Phosphoenolpyruvate. ATP + Pyruvate + H2O <=> AMP + Phosphoenolpyruvate + Orthophosphate (R00199, EC 2.7.9.2). Catalysed by pyruvate, water dikinase: GU3_12055.
- Phosphoenolpyruvate => Pyruvate. ATP + Pyruvate <=> ADP + Phosphoenolpyruvate (R00200, EC 2.7.1.40). Catalysed by pyruvate kinase: GU3_10965.
- Acetyl phosphate => Acetate. Acetyl phosphate + H2O <=> Acetate + Orthophosphate (R00317, EC 3.6.1.7). Catalysed by acylphosphatase: GU3_09750.
- Acetate <=> Acetyl adenylate. ATP + Acetate <=> Diphosphate + Acetyl adenylate (R00316, EC 6.2.1.1). Catalysed by acetyl-CoA synthetase: GU3_05705, GU3_11730.
- Acetyl adenylate <=> Acetyl-CoA. Acetyl adenylate + CoA <=> AMP + Acetyl-CoA (R00236, EC 6.2.1.1). Catalysed by acetyl-CoA synthetase: GU3_05705, GU3_11730.
- Acetyl-CoA => Acetoacetyl-CoA. 2 Acetyl-CoA <=> CoA + Acetoacetyl-CoA (R00238, EC 2.3.1.9). Catalysed by acetyl-CoA C-acetyltransferase: GU3_11250, GU3_15200.
- Acetyl-CoA => (S)-Malate. (S)-Malate + CoA <=> Acetyl-CoA + H2O + Glyoxylate (R00472, EC 2.3.3.9). Catalysed by malate synthase: GU3_13065.
- (S)-Malate <=> Pyruvate. (S)-Malate + NAD+ <=> Pyruvate + CO2 + NADH + H+ (R00214, EC 1.1.1.38). Catalysed by malate dehydrogenase (oxaloacetate-decarboxylating): GU3_08475.
- Acetyl-CoA => Malonyl-CoA. ATP + Acetyl-CoA + HCO3- <=> ADP + Orthophosphate + Malonyl-CoA (R00742, EC 6.4.1.2). Catalysed by acetyl-CoA carboxylase, biotin carboxylase subunit: GU3_05690; acetyl-CoA carboxylase carboxyl transferase subunit alpha: GU3_12910; acetyl-CoA carboxylase carboxyl transferase subunit beta: GU3_11840; acetyl-CoA carboxylase biotin carboxyl carrier protein: GU3_05695.
- Acetyl-CoA => alpha-Isopropylmalate. alpha-Isopropylmalate + CoA <=> Acetyl-CoA + 3-Methyl-2-oxobutanoic acid + H2O (R01213, EC 2.3.3.13). Catalysed by 2-isopropylmalate synthase: GU3_16040.
- (R)-Lactate => Pyruvate. (R)-Lactate + Acceptor <=> Pyruvate + Reduced acceptor (R00297, EC 1.1.99.6). Catalysed by D-lactate dehydrogenase: GU3_02095.
- (R)-Lactate <=> Pyruvate. (R)-Lactate + NAD+ <=> Pyruvate + NADH + H+ (R00704, EC 1.1.1.28). Catalysed by D-lactate dehydrogenase: GU3_00130.
- Oxaloacetate <=> Phosphoenolpyruvate. ATP + Oxaloacetate <=> ADP + Phosphoenolpyruvate + CO2 (R00341, EC 4.1.1.49). Catalysed by phosphoenolpyruvate carboxykinase (ATP): GU3_01075.
- Phosphoenolpyruvate => Pyruvate. Nucleoside triphosphate + Pyruvate <=> NDP + Phosphoenolpyruvate (R02320, EC 2.7.1.40). Catalysed by pyruvate kinase: GU3_10965.
- Oxaloacetate => Pyruvate. Oxaloacetate + 2 Sodium cation <=> Pyruvate + CO2 + 2 Sodium cation (R12212, EC 7.2.4.2). Catalysed by oxaloacetate decarboxylase (Na+ extruding) subunit alpha: GU3_15050; oxaloacetate decarboxylase (Na+ extruding) subunit gamma: GU3_15055; carboxybiotin decarboxylase: GU3_15045.
- (S)-Malate <=> Fumarate. (S)-Malate <=> Fumarate + H2O (R01082, EC 4.2.1.2). Catalysed by fumarate hydratase, class I: GU3_09755; fumarate hydratase, class II: GU3_01345.
- Acetaldehyde <=> Acetate. Acetaldehyde + NAD+ + H2O <=> Acetate + NADH + H+ (R00710, EC 1.2.1.3). Catalysed by aldehyde dehydrogenase (NAD+): GU3_06800, GU3_07990.
- Acetaldehyde <=> Acetate. Acetaldehyde + NADP+ + H2O <=> Acetate + NADPH + H+ (R00711, EC 1.2.1.-). Catalysed by aldehyde dehydrogenase: GU3_08785.
- Ethanol <=> Acetaldehyde. Ethanol + NAD+ <=> Acetaldehyde + NADH + H+ (R00754, EC 1.1.1.1). Catalysed by S-(hydroxymethyl)glutathione dehydrogenase / alcohol dehydrogenase: GU3_14840; alcohol dehydrogenase: GU3_08790.
- (R)-S-Lactoylglutathione => (R)-Lactate. (R)-S-Lactoylglutathione + H2O <=> Glutathione + (R)-Lactate (R01736, EC 3.1.2.6). Catalysed by hydroxyacylglutathione hydrolase: GU3_06770, GU3_09730.
- Methylglyoxal => Pyruvate. Methylglyoxal + NAD+ + H2O <=> Pyruvate + NADH + H+ (R00203, EC 1.2.1.22). Catalysed by lactaldehyde dehydrogenase / glycolaldehyde dehydrogenase: GU3_06810.
- (S)-Lactaldehyde => (S)-Lactate. (S)-Lactaldehyde + NAD+ + H2O <=> (S)-Lactate + NADH + H+ (R01446, EC 1.2.1.22). Catalysed by lactaldehyde dehydrogenase / glycolaldehyde dehydrogenase: GU3_06810.
- (R)-S-Lactoylglutathione <=> Methylglyoxal. (R)-S-Lactoylglutathione <=> Glutathione + Methylglyoxal (R02530, EC 4.4.1.5). Catalysed by lactoylglutathione lyase: GU3_10640.

Other genes on the map:
- GU3_10070: fumarylacetoacetate (FAA) hydrolase [K29029; EC 5.3.2.2]

Modules complete in this genome:
- Phosphate acetyltransferase-acetate kinase pathway, acetyl-CoA => acetate (M00579)
- CAM (Crassulacean acid metabolism), dark (M00168)
- Pyruvate oxidation, pyruvate => acetyl-CoA (M00307)
